UDP-alpha-D-glucuronate biosynthesis in Sulfuriferula multivorans

Class: Nucleotide-sugar biosynthesis. Proteins placed by automatic annotation (unreviewed entries).

Sub-pathway: UDP-alpha-D-glucuronate from UDP-alpha-D-glucose
Step 1 of 1: UDP-glucose 6-dehydrogenase (EC 1.1.1.22). Genes: SFMTTN_0808 (A0A401JBL9), SFMTTN_0893 (A0A401JBV7)
  UDP-alpha-D-glucose + 2 NAD(+) + H2O = UDP-alpha-D-glucuronate + 2 NADH + 3 H(+) [RHEA:23596]
